Oxidative phosphorylation in Pseudoalteromonas caenipelagi

Class: Energy metabolism. Proteins placed by automatic annotation (unreviewed entries).

Member: cytochrome-c oxidase (EC 7.1.1.9). Genes: ccoN (HG263_00260, A0A849V6P3), ctaD (HG263_19780, A0A849VM59)
  4 Fe(II)-[cytochrome c] + O2 + 8 H(+)(in) = 4 Fe(III)-[cytochrome c] + 2 H2O + 4 H(+)(out) [RHEA:11436]
Other members. Genes: ccoP (HG263_00245, A0A849V665)
